4-aminobutanoate degradation in Hyphopichia burtonii NRRL Y-1933

Class: Amino-acid degradation. Proteins placed by automatic annotation (unreviewed entries).

Member: succinate-semialdehyde dehydrogenase (NAD(+)) (EC 1.2.1.24); succinate-semialdehyde dehydrogenase [NAD(P)(+)] (EC 1.2.1.16); succinate-semialdehyde dehydrogenase (NADP(+)) (EC 1.2.1.79). Genes: HYPBUDRAFT_106567 (A0A1E4RL93)
  succinate semialdehyde + NAD(+) + H2O = succinate + NADH + 2 H(+) [RHEA:13217]
  succinate semialdehyde + NADP(+) + H2O = succinate + NADPH + 2 H(+) [RHEA:13213]
